Organism: Xenopus tropicalis

Ligands in cell-cell communication lists:
tnfsf15: listed by ConnectomeDB2025; inferred from the human pair; PMID 11911831

Receptor: tnfrsf25